Organism: Dioscorea dumetorum
Source: MapMan bin assignment (PLAZA 5.0)

Genes assigned to this bin (2):
- DDU661G0014
- DDU521G0305

MapMan bin: Protein modification > phosphorylation > protein aspartate phosphatase superfamily > FCP phosphatase families > subcluster D phosphatase
Identifier: 18.4.26.1.2
Parent bin: Protein modification > phosphorylation > protein aspartate phosphatase superfamily > FCP phosphatase families
